16S rRNA modification in Methanotorris igneus Kol 5

Genome GCF_000214415.1 (Euryarchaeota); 8 of 16 orthologous groups present.

- RsmA, 16S rRNA A1518 and A1519 N6-dimethyltransferase RsmA/KsgA/DIM1 (COG0030; EC 2.1.1.182): METIG_RS00365 (WP_048055459.1, 264 aa)
  adenosine(1518)/adenosine(1519) in 16S rRNA + 4 S-adenosyl-L-methionine = N(6)-dimethyladenosine(1518)/N(6)-dimethyladenosine(1519) in 16S rRNA + 4 S-adenosyl-L-homocysteine + 4 H(+)
- RsmB, 16S rRNA C967 or C1407 C5-methylase, RsmB/RsmF family (COG0144; EC 2.1.1.176): METIG_RS00960 (WP_013798361.1, 264 aa)
  cytidine(967) in 16S rRNA + S-adenosyl-L-methionine = 5-methylcytidine(967) in 16S rRNA + S-adenosyl-L-homocysteine + H(+)
- RsmC, 16S rRNA G1207 or 23S rRNA G1835 methylase RsmC/RlmG (COG2813; EC 2.1.1.172;EC 2.1.1.174): METIG_RS02640 (WP_013798699.1, 197 aa)
  guanosine(1207) in 16S rRNA + S-adenosyl-L-methionine = N(2)-methylguanosine(1207) in 16S rRNA + S-adenosyl-L-homocysteine + H(+); guanosine(1835) in 23S rRNA + S-adenosyl-L-methionine = N(2)-methylguanosine(1835) in 23S rRNA + S-adenosyl-L-homocysteine + H(+)
- IMP4, rRNA maturation protein Rpf1 (COG2136): METIG_RS04750 (WP_048055670.1, 172 aa)
- Nop10, rRNA maturation protein Nop10 (COG2260): METIG_RS04900 (WP_048055539.1, 54 aa), METIG_RS06725 (WP_013799471.1, 1606 aa)
- Tsr3, rRNA processing protein Tsr3, pseudoU aminocarboxypropyltransferase (COG2042; EC 2.5.1.-): METIG_RS08795 (WP_048055720.1, 170 aa)
- GAR1, rRNA processing protein Gar1 (COG3277): METIG_RS05675 (WP_013799272.1, 85 aa)
- RlmE, 16S rRNA U1369 methylase RlmE/FtsJ (COG0293): METIG_RS07545 (WP_013799621.1, 344 aa), METIG_RS08685 (WP_013799847.1, 245 aa)
Not found in this genome: RsmD (COG0742), RsmE (COG1385), RsmG (COG0357), RmsH (COG0275), RsmI (COG0313), RimM (COG0806), RsuA (COG1187), YbeY (COG0319)
